Organism: Rhododendron williamsianum. Proteins placed by automatic annotation (unreviewed entries).

Sub-pathway: prephenate from chorismate
Step 1 of 1: chorismate mutase (EC 5.4.99.5). Genes: C3L33_13683 (A0A6A4L2J1), C3L33_18790 (A0A6A4L2J5), C3L33_08998 (A0A6A4LXP7)
  chorismate = prephenate [RHEA:13897]

Pathway: prephenate biosynthesis (metabolic intermediate biosynthesis) in Rhododendron williamsianum.
